Fatty acids biosynthesis in Tetrasphaera HKS02

Genome GCF_009707485.1 (Actinomycetota); 13 of 15 orthologous groups present.

- AccA, Acetyl-CoA carboxylase alpha subunit (COG0825; EC 6.4.1.2): GKE56_RS00090 (WP_154682830.1, 506 aa)
- AccC, Biotin carboxylase (COG0439; EC 6.3.4.14): GKE56_RS07690 (WP_154684040.1, 521 aa), GKE56_RS10950 (WP_154684571.1, 407 aa)
- AccD, Acetyl-CoA carboxylase beta subunit (COG0777; EC 6.4.1.2): GKE56_RS00090 (WP_154682830.1, 506 aa)
- FabD, Malonyl CoA-acyl carrier protein transacylase (COG0331; EC 2.3.1.39): GKE56_RS02865 (WP_154683270.1, 334 aa)
- FabH, 3-oxoacyl-[acyl-carrier-protein] synthase III (COG0332; EC 2.3.1.41;EC 2.3.1.180): GKE56_RS02860 (WP_154683269.1, 340 aa)
- FabG, 3-oxoacyl-[acyl-carrier-protein] reductase (COG1028; EC 1.1.1.100): GKE56_RS01980 (WP_154683128.1, 256 aa), GKE56_RS02015 (WP_230209123.1, 257 aa), GKE56_RS04250 (WP_154683480.1, 236 aa), GKE56_RS05255 (WP_154683639.1, 447 aa), GKE56_RS05585 (WP_154683697.1, 683 aa), GKE56_RS05690 (WP_230209213.1, 218 aa), GKE56_RS05755 (WP_154683723.1, 256 aa), GKE56_RS07430 (WP_154683999.1, 269 aa), GKE56_RS07440 (WP_230209261.1, 257 aa), GKE56_RS07460 (WP_154684005.1, 244 aa), GKE56_RS08000 (WP_154684094.1, 511 aa), GKE56_RS08270 (WP_154684135.1, 258 aa), GKE56_RS14175 (WP_154685086.1, 269 aa), GKE56_RS14335 (WP_154685115.1, 244 aa), GKE56_RS14345 (WP_195908144.1, 245 aa), GKE56_RS15035 (WP_154685237.1, 264 aa), GKE56_RS15040 (WP_154685238.1, 254 aa), GKE56_RS15830 (WP_154685363.1, 255 aa), GKE56_RS17255 (WP_230209214.1, 592 aa)
- FabI, Enoyl-[acyl-carrier-protein] reductase (COG0623; EC 1.3.1.9): GKE56_RS04255 (WP_154683481.1, 252 aa)
- FabB, 3-oxoacyl-[acyl-carrier-protein] synthase (COG0304; EC 2.3.1.41): GKE56_RS02850 (WP_154683268.1, 414 aa)
- PaaJ, Acetyl-CoA acetyltransferase (COG0183; EC 2.3.1.9): GKE56_RS01315 (WP_154683030.1, 405 aa), GKE56_RS02660 (WP_154683235.1, 398 aa), GKE56_RS05260 (WP_154683640.1, 439 aa), GKE56_RS06065 (WP_154683771.1, 415 aa), GKE56_RS16175 (WP_154685418.1, 407 aa)
- FadB, 3-hydroxyacyl-CoA dehydrogenase (COG1250; EC 1.1.1.35): GKE56_RS08410 (WP_154684160.1, 592 aa), GKE56_RS17860 (WP_255424966.1, 113 aa), GKE56_RS17865 (WP_255424967.1, 307 aa)
- CaiD, Enoyl-CoA hydratase/carnithine racemase (COG1024; EC 4.2.1.17;EC 4.2.1.149): GKE56_RS00565 (WP_154682904.1, 263 aa), GKE56_RS01440 (WP_154683049.1, 259 aa), GKE56_RS04220 (WP_154683477.1, 262 aa), GKE56_RS09950 (WP_154684417.1, 288 aa)
- CaiA, Acyl-CoA dehydrogenase (COG1960; EC 1.3.99.-): GKE56_RS00515 (WP_154682897.1, 393 aa), GKE56_RS00640 (WP_154682917.1, 388 aa), GKE56_RS02645 (WP_154683232.1, 650 aa), GKE56_RS05270 (WP_154683642.1, 641 aa), GKE56_RS05525 (WP_154683685.1, 389 aa), GKE56_RS05990 (WP_230209227.1, 548 aa), GKE56_RS09760 (WP_154684383.1, 403 aa), GKE56_RS12250 (WP_154684782.1, 401 aa), GKE56_RS14395 (WP_154685126.1, 385 aa)
- AcpP, Acyl carrier protein (COG0236): GKE56_RS02855 (WP_154685579.1, 82 aa)
Not found in this genome: AccB (COG0511), FabA (COG0764)
